AGORA2 Mageeibacillus indolicus UPII9 5: Glutamate metabolism
Organism: Mageeibacillus indolicus UPII9 5
3 reactions and 2 genes.
Reactions are grouped by the subsystem they have in other AGORA2 strains.

- D-Glutamate <-> L-glutamate in the cytoplasm. glutamate racemase (EC 5.1.1.3), no gene assigned.
- 2 L-glutamate + Nicotinamide adenine dinucleotide phosphate <-> 2-Oxoglutarate + L-glutamine + proton + Nicotinamide adenine dinucleotide phosphate - reduced in the cytoplasm. L-Glutamate:NADP+ oxidoreductase (transaminating) (EC 1.4.1.13), encoded by HMPREF0868_RS01910.
- L-glutamine + Water -> L-glutamate + Ammonium in the cytoplasm. glutaminase (EC 1.4.1.13, 1.4.7.1, 3.5.1.2, 3.5.1.38, 4.3.3.6, 6.3.4.2, 6.3.5.2, 6.3.5.4, 6.3.5.5), encoded by HMPREF0868_RS08055.

Genes: HMPREF0868_RS08055, HMPREF0868_RS01910